L-lysine degradation via saccharopine pathway in Mesorhizobium neociceri

Class: Amino-acid degradation. Proteins placed by automatic annotation (unreviewed entries).

Sub-pathway: glutaryl-CoA from L-lysine
Step 6 of 6: dihydrolipoyllysine-residue succinyltransferase (EC 2.3.1.61). Genes: odhB (H0241_34625, A0A838BFZ8)
  N(6)-[(R)-dihydrolipoyl]-L-lysyl-[protein] + succinyl-CoA = N(6)-[(R)-S(8)-succinyldihydrolipoyl]-L-lysyl-[protein] + CoA [RHEA:15213]
